L-cysteine biosynthesis I

Organism: Citrullus lanatus subsp. vulgaris cv. Charleston Gray
Source: WatermelonCyc enzyme list, placed on PMN pathways by enzyme name (computationally predicted pathway/genome database)

Identifier: CYSTSYN-PWY
Pathway class: L-cysteine Biosynthesis
Linked pathways: L-cysteine -> L-methionine biosynthesis I; L-serine -> L-serine biosynthesis I
Evidence in the reference record: experimental

Summary (from the reference record of this pathway):
Cysteine biosynthesis represents the final step of sulfate assimilatory reduction and the sole entry point of reduced sulfur into an organic form in plants. Serine provides the amino acid backbone for cysteine synthesis which proceeds via the acetyl-activated intermediate O-acetylserine. Cysteine is not only a protein constituent, but a substrate for methionine biosynthesis, and a precursor for the synthesis of essential molecules such as glutathione, thiamine, biotin and coenzyme A. Both enzymes and the whole pathway occur in plastids, cytosol, and mitochondria. There are possible cross-talk and compensation of cysteine biosynthesis among the three subcellular locations[PMID 17293560]. Regulation mechanisms (reviewed in[PMID 16386330]): SAT activity limits the rate of cysteine formation. The cytosolic SAT isoforms are feedback inhibited by cysteine. In addition, SAT activity is regulated via the cysteine synthase complex (CSC) which consists of a dimmer of homotrimer SAT and a homodimer OAS-TL. By forming the complex, SAT becomes active whereas OAS-TL becomes inactive. When sulfide is in limited supply and OAS accumulates, it triggers the dissociation of the CSC complex. Thus SAT becomes inactive and consequently the consumption of serine and acetyl-CoA stops. The Arabidopsis genome contains five SAT genes and nine OAS-TL genes. SAT1, 3 and 5 are the predominantly expressed isoforms. The high Km of SAT2 and 4 suggests these two isoforms not likely important for cysteine biosynthesis in vivo[PMID 15579666]. OAS-TL A1, B and C are the three most expressed OAS-TL genes and the activities of the three isoforms have been characterized[PMID 10940562].

Reaction steps:
1. L-serine + acetyl-CoA => O-acetyl-L-serine + coenzyme A (EC 2.3.1.30; SERINE-O-ACETTRAN-RXN)
   enzyme: serine acetyltransferase, encoded by CLCG02G000850, CLCG01G020830, CLCG09G021050
2. O-acetyl-L-serine + hydrogen sulfide => L-cysteine + acetate + H+ (EC 2.5.1.47; ACSERLY-RXN)
   enzyme: O-acetylserine sulfhydrylase, encoded by CLCG11G013520, CLCG03G016250, CLCG03G016260, CLCG02G016350, CLCG09G021240, CLCG10G016660, CLCG06G003600

Genes (10): CLCG02G000850, CLCG01G020830, CLCG09G021050, CLCG11G013520, CLCG03G016250, CLCG03G016260, CLCG02G016350, CLCG09G021240, CLCG10G016660, CLCG06G003600
